MapMan bin: Protein homeostasis > ubiquitin-proteasome system > ubiquitin-fold protein conjugation > ubiquitin conjugation (ubiquitylation) > ubiquitin-ligase E3 activities > RING-domain E3 ligase activities > RING-H2-class ligase activities > ubiquitin protein ligase (BRIZ)
Species: Saccharum spontaneum
Database: MapMan bin assignment (PLAZA 5.0)
Identifier: 19.2.2.1.4.3.3.4
Parent bin: Protein homeostasis > ubiquitin-proteasome system > ubiquitin-fold protein conjugation > ubiquitin conjugation (ubiquitylation) > ubiquitin-ligase E3 activities > RING-domain E3 ligase activities > RING-H2-class ligase activities

Genes assigned to this bin (6):
Sspon.04G0016740-1A Sspon.04G0028300-1B Sspon.04G0028300-2D Sspon.05G0002400-1A Sspon.05G0002400-3C Sspon.05G0002400-4D
